Pathway: Biosynthesis of various plant secondary metabolites - Leifsonia xyli subsp. xyli CTCB07
KEGG pathway lxx00999
Organism: Leifsonia xyli subsp. xyli CTCB07 (Prokaryotes > Bacteria > Actinomycetota > Leifsonia)
Projected from a reference pathway through KEGG orthologs, so not all of it need apply to this organism.
Class: Metabolism > Biosynthesis of other secondary metabolites

## Reactions
* L-Methionine => S-Adenosyl-L-methionine. Orthophosphate + Diphosphate + S-Adenosyl-L-methionine <=> ATP + L-Methionine + H2O (R00177, EC 2.5.1.6). Catalysed by S-adenosylmethionine synthetase: metK (Lxx11150).
* 3-Dehydroshikimate => 3,5-Dehydroshikimate. 3-Dehydroshikimate + NADP+ <=> 3,5-Dehydroshikimate + NADPH + H+ (R12885, EC 1.1.1.25). Catalysed by shikimate dehydrogenase: aroE (Lxx00310).
